Lipid IV(A) biosynthesis in Edaphochlamys debaryana

Class: Glycolipid biosynthesis. Proteins placed by automatic annotation (unreviewed entries).

Sub-pathway: lipid IV(A) from (3R)-3-hydroxytetradecanoyl-[acyl-carrier-protein] and UDP-N-acetyl-alpha-D-glucosamine
Step 2 of 6: UDP-3-O-acyl-N-acetylglucosamine deacetylase (EC 3.5.1.108). Genes: HYH03_015943 (A0A835XJJ5)
  a UDP-3-O-[(3R)-3-hydroxyacyl]-N-acetyl-alpha-D-glucosamine + H2O = a UDP-3-O-[(3R)-3-hydroxyacyl]-alpha-D-glucosamine + acetate [RHEA:67816]
